MapMan bin: Protein modification > lipidation > Cys-linked S-acylation > palmitoyl-protein thioesterase (PPT)
Species: Spirodela polyrhiza
Database: MapMan bin assignment (MapMan store resource 545)
Identifier: 18.3.3.8
Parent bin: Protein modification > lipidation > Cys-linked S-acylation

Genes assigned to this bin (1):
- spipo13g0048300
